Type III secretion system in Aegicerativicinus sediminis SM2-F

Genome GCF_015476115.1 (Bacteroidota); 2 of 37 orthologous groups present.

- MltE, Lytic murein transglycosylase or regulatory protein (may contain LysM/invasin domain), includes type III secretion system proteins IagB/IpgF/YsaH (COG0741): ISU00_RS05860 (WP_228853116.1, 530 aa), ISU00_RS13245 (WP_228851149.1, 313 aa)
- YopM, Type III secretion system effector YopM, contains leucine-rich repeats (COG4886): ISU00_RS10940 (WP_228850698.1, 304 aa)
Not found in this genome: FlgN (COG3418), LcrH (COG6021), LcrQ (COG6030), SctA (COG6009), SctB (COG6010), SctD (COG6011), SctE (COG5613), SctF (COG6012), SctG (COG3126), SctI (COG6013), SctJ (COG4669), SctK (COG6014), SctL (COG1317), SctN (COG1157), SctO (COG6015), SctP (COG6016), SctQ (COG1886), SctR (COG4790), SctS (COG4794), SctT (COG4791), SctU (COG4792), SctV (COG4789), SctW (COG6017), SycN (COG6023), TyeA (COG6024), YlqH (COG2257), YopE (COG6025), YopH (COG5599), YopP (COG6026), YopR (COG6028), YopT (COG6029), YscB (COG6020), YscE (COG6019), YscG (COG6018), YscX (COG6022)
